DTDP-L-rhamnose biosynthesis in Aureliella helgolandensis

Class: Carbohydrate biosynthesis. Proteins placed by automatic annotation (unreviewed entries).

Member: dTDP-4-dehydrorhamnose 3,5-epimerase (EC 5.1.3.13); dTDP-4-dehydrorhamnose reductase (EC 1.1.1.133). Genes: rfbD (Q31a_20720, A0A518G596)
  dTDP-4-dehydro-6-deoxy-alpha-D-glucose = dTDP-4-dehydro-beta-L-rhamnose [RHEA:16969]
  dTDP-beta-L-rhamnose + NADP(+) = dTDP-4-dehydro-beta-L-rhamnose + NADPH + H(+) [RHEA:21796]
